Pathway: Xylene degradation - Oceanobacillus zhaokaii
KEGG pathway ocn00622
Organism: Oceanobacillus zhaokaii (Prokaryotes > Bacteria > Bacilli > Oceanobacillus)
The steps and any description are KEGG's general ones. This genome's genes are matched to them by orthology.
Class: Metabolism > Xenobiotics biodegradation and metabolism

[Catechol meta-cleavage, catechol => acetyl-CoA / 4-methylcatechol => propanoyl-CoA (module M00569, complete in this genome)]
(1) Catechol => 2-Hydroxymuconate semialdehyde. Catechol + Oxygen <=> 2-Hydroxymuconate semialdehyde (R00816, EC 1.13.11.2). Catalysed by catechol 2,3-dioxygenase: CUC15_03715; catechol 2,3-dioxygenase: CUC15_02010, CUC15_04985.
(2) 2-Hydroxymuconate semialdehyde => 2-Hydroxymuconate. 2-Hydroxymuconate semialdehyde + NAD+ + H2O <=> 2-Hydroxymuconate + NADH + H+ (R02762, EC 1.2.1.85). Catalysed by aminomuconate-semialdehyde/2-hydroxymuconate-6-semialdehyde dehydrogenase: CUC15_03665.
(3) 2-Hydroxymuconate <=> gamma-Oxalocrotonate (R03966, EC 5.3.2.6). Catalysed by 4-oxalocrotonate tautomerase: CUC15_03690.
(4) gamma-Oxalocrotonate => 2-Hydroxy-2,4-pentadienoate. gamma-Oxalocrotonate <=> 2-Hydroxy-2,4-pentadienoate + CO2 (R02602, EC 4.1.1.77). Catalysed by 2-oxo-3-hexenedioate decarboxylase: CUC15_03685.
(5) 2-Hydroxy-2,4-pentadienoate => 4-Hydroxy-2-oxopentanoate. 2-Hydroxy-2,4-pentadienoate + H2O <=> 4-Hydroxy-2-oxopentanoate (R02601, EC 4.2.1.80). Catalysed by 2-keto-4-pentenoate hydratase: CUC15_03670.
(6) 4-Hydroxy-2-oxopentanoate => Pyruvate + Acetaldehyde. Acetaldehyde + Pyruvate <=> 4-Hydroxy-2-oxopentanoate (R00750, EC 4.1.3.39). Catalysed by 4-hydroxy 2-oxovalerate aldolase: dmpG (CUC15_03680), CUC15_04785.
(7) Acetaldehyde <=> Acetyl-CoA. Acetaldehyde + CoA + NAD+ <=> Acetyl-CoA + NADH + H+ (R00228, EC 1.2.1.10). Catalysed by acetaldehyde/propanal dehydrogenase: CUC15_03675.
(8) New starting compound: 4-Methylcatechol => 2-Hydroxy-5-methyl-cis,cis-muconic semialdehyde. 4-Methylcatechol + Oxygen <=> 2-Hydroxy-5-methyl-cis,cis-muconic semialdehyde (R05295, EC 1.13.11.2). Catalysed by catechol 2,3-dioxygenase: CUC15_03715; catechol 2,3-dioxygenase: CUC15_02010, CUC15_04985.
(9) 2-Hydroxy-5-methyl-cis,cis-muconic semialdehyde => 2-Hydroxy-5-methyl-cis,cis-muconate. 2-Hydroxy-5-methyl-cis,cis-muconic semialdehyde + NAD+ + H2O <=> 2-Hydroxy-5-methyl-cis,cis-muconate + NADH + H+ (R05353, EC 1.2.1.85). Catalysed by aminomuconate-semialdehyde/2-hydroxymuconate-6-semialdehyde dehydrogenase: CUC15_03665.
(10) 2-Hydroxy-5-methyl-cis,cis-muconate <=> 2-Oxo-5-methyl-cis-muconate (R05389, EC 5.3.2.6). Catalysed by 4-oxalocrotonate tautomerase: CUC15_03690.
(11) 2-Oxo-5-methyl-cis-muconate => 2-Hydroxy-cis-hex-2,4-dienoate. 2-Oxo-5-methyl-cis-muconate <=> 2-Hydroxy-cis-hex-2,4-dienoate + CO2 (R05374, EC 4.1.1.77). Catalysed by 2-oxo-3-hexenedioate decarboxylase: CUC15_03685.
(12) 2-Hydroxy-cis-hex-2,4-dienoate => 4-Hydroxy-2-oxohexanoic acid. Reaction R05864. No gene is listed for this step.
(13) 4-Hydroxy-2-oxohexanoic acid => Pyruvate + Propanal. Reaction R05298. No gene is listed for this step.
(14) Propanal <=> Propanoyl-CoA. Propanal + NAD+ + CoA <=> Propanoyl-CoA + NADH + H+ (R09097, EC 1.2.1.87). Catalysed by acetaldehyde/propanal dehydrogenase: CUC15_03675.

[Further reactions]
p-Cumate => cis-2,3-Dihydroxy-2,3-dihydro-p-cumate. p-Cumate + Oxygen + NADH + H+ <=> cis-2,3-Dihydroxy-2,3-dihydro-p-cumate + NAD+ (R05247, EC 1.14.12.25). Catalysed by p-cumate 2,3-dioxygenase subunit alpha: CUC15_03700; p-cumate 2,3-dioxygenase subunit beta: CUC15_03705.
2,3-Dihydroxytoluene => 2-Hydroxy-6-keto-2,4-heptadienoate. 2,3-Dihydroxytoluene + Oxygen <=> 2-Hydroxy-6-keto-2,4-heptadienoate (R04089, EC 1.13.11.2). Catalysed by catechol 2,3-dioxygenase: CUC15_03715; catechol 2,3-dioxygenase: CUC15_02010, CUC15_04985.

[Modules complete in this genome]
Catechol meta-cleavage, catechol => acetyl-CoA / 4-methylcatechol => propanoyl-CoA (M00569)
